Pathway: Peroxisome - Marinomonas foliarum
KEGG pathway mfoi04146
Organism: Marinomonas foliarum (Prokaryotes > Bacteria > other Gammaproteobacteria > Marinomonas)
Derived from the reference map by orthology, which does not show that the pathway is active here.
Class: Cellular Processes > Transport and catabolism

Peroxisomes are essential organelles that play a key role in redox signalling and lipid homeostasis. They contribute to many crucial metabolic processes such as fatty acid oxidation, biosynthesis of ether lipids and free radical detoxification. The biogenesis of peroxisomes starts with the early peroxins PEX3, PEX16 and PEX19 and proceeds via several steps. The import of membrane proteins into peroxisomes needs PEX19 for recognition, targeting and insertion via docking at PEX3. Matrix proteins in the cytosol are recognized by peroxisomal targeting signals (PTS) and transported to the docking complex at the peroxisomal membrane. Peroxisomes' deficiencies lead to severe and often fatal inherited peroxisomal disorders (PD). PDs are usually classified in two groups. The first group is disorders of peroxisome biogenesis which include Zellweger syndrome, and the second group is single peroxisomal enzyme deficiencies.

Genes
* JSY38_03255: AMP-binding protein [K01897; EC 6.2.1.3]
* nudC (JSY38_06275): NAD(+) diphosphatase [K03426; EC 3.6.1.22]
* JSY38_02345: alanine--glyoxylate aminotransferase family protein [K00830; EC 2.6.1.44, 2.6.1.45, 2.6.1.51]
* JSY38_14840: NADP-dependent isocitrate dehydrogenase [K00031; EC 1.1.1.42]
* JSY38_00340: superoxide dismutase [Fe] [K04564; EC 1.15.1.1]
